EIF5A hypusination in Metallosphaera sedula

Class: Protein modification. Proteins placed by automatic annotation (unreviewed entries).

Member: deoxyhypusine synthase (EC 2.5.1.46). Genes: dys (DFR88_09470, A0A4D8RY58)
  [eIF5A protein]-L-lysine + spermidine = [eIF5A protein]-deoxyhypusine + propane-1,3-diamine [RHEA:33299]
